Nucleotides in Paraburkholderia caballeronis TNe 841
Subsystem of EMBL GEMs Paraburkholderia caballeronis TNe 841, a genome-scale metabolic model of Paraburkholderia caballeronis TNe 841. It holds 3 reactions and 3 genes.
The model file names no subsystems; reactions are grouped by the subsystem or pathway that their identifiers have in BiGG, VMH, KEGG or MetaCyc, so a group may be only a fragment of its pathway.

1. Adenylate kinase
   CMP + CTP <-> 2 CDP  (cytosol)
   Genes: WP_090542679.1

2. Adenylate kinase
   CTP + DCMP <-> CDP + DCDP  (cytosol)
   Genes: WP_090542679.1

3. Sulfate adenylyltransferase, EC 2.7.7.4
   ATP + H+ + Sulfate -> Adenosine 5'-phosphosulfate + Diphosphate  (cytosol)
   Genes: WP_090545874.1 and WP_090545876.1

Genes: WP_090542679.1, WP_090545874.1, WP_090545876.1